ABC transporters - Thermococcus thioreducens
KEGG pathway ttd02010
Organism: Thermococcus thioreducens (Prokaryotes > Archaea > Methanobacteriota > Thermococcus)
Derived from the reference map by orthology, which does not show that the pathway is active here.
Only part of this genome's gene assignments is listed here.
Class: Environmental Information Processing > Membrane transport

[Interactions and regulation (reference wiring, genes placed by orthology)]
  Key: -> activation, -| inhibition, => induced expression, =| repressed expression, --- binding, -+- dissociation, ..> indirect effect, -/- lost interaction, ... state change.
  Orthophosphate is linked to the complex of A3L14_04630 [pstB] + A3L14_04625 [pstA] + A3L14_04620 [pstC] + A3L14_04610 [pstS] (relation type not given)
  Tungstate is linked to the complex of A3L14_02095 [tupC] + A3L14_02090 [tupB] + A3L14_02085 [tupA] (relation type not given)
  Thiamine is linked to the complex of A3L14_01930 [thiQ] + A3L14_01935 [thiP] + A3L14_07945 [thiB] (relation type not given)
  Fe3+ is linked to the complex of A3L14_08075 [afuC] + A3L14_08070 [afuB] + A3L14_08065 [afuA] (relation type not given)
  Maltose/Maltodextrin is linked to A3L14_00930 [msmX]/A3L14_04430 [msmX]/A3L14_09085 [msmX] (relation type not given)
  Galactose oligosaccharide/Cyclomaltodextrin/Maltodextrin is linked to the complex of A3L14_00930 [msmX]/A3L14_04430 [msmX]/A3L14_09085 [msmX] + A3L14_00940 [ganQ] + A3L14_00945 [ganP] + A3L14_00950 [cycB] (relation type not given)
  Melibiose/Raffinose/Isomaltotriose is linked to A3L14_00930 [msmX]/A3L14_04430 [msmX]/A3L14_09085 [msmX] (relation type not given)
  Mannitol/D-Sorbitol is linked to A3L14_00930 [msmX]/A3L14_04430 [msmX]/A3L14_09085 [msmX] (relation type not given)
  Sucrose/Maltose/alpha,alpha-Trehalose is linked to A3L14_00930 [msmX]/A3L14_04430 [msmX]/A3L14_09085 [msmX] (relation type not given)
  Cellobiose is linked to A3L14_00930 [msmX]/A3L14_04430 [msmX]/A3L14_09085 [msmX] (relation type not given)
  alpha-1,5-L-Arabinobiose/alpha-1,5-L-Arabinotriose/alpha-1,5-L-Arabinotetraose is linked to A3L14_00930 [msmX]/A3L14_04430 [msmX]/A3L14_09085 [msmX] (relation type not given)
  Chitobiose is linked to A3L14_00930 [msmX]/A3L14_04430 [msmX]/A3L14_09085 [msmX] (relation type not given)
  D-Glucose/D-Mannose is linked to A3L14_00930 [msmX]/A3L14_04430 [msmX]/A3L14_09085 [msmX] (relation type not given)
  Adenosine/Inosine/Uridine is linked to the complex of A3L14_05390 [bmpA] + A3L14_05405 [nupC] + A3L14_05395 [nupA] + A3L14_05400 [nupB] (relation type not given)
  Cobalt ion is linked to the complex of A3L14_03280 [cbiQ] + A3L14_03290 [cbiM] + A3L14_03275 [cbiO] + A3L14_03285 [cbiN] (relation type not given)
  Nickel is linked to the complex of A3L14_03280 [cbiQ] + A3L14_03290 [cbiM] + A3L14_03275 [cbiO] (relation type not given)
  Biotin is linked to A3L14_08005 [bioY] (relation type not given)
  Biotin is linked to the complex of A3L14_08020 [ecfT] + A3L14_03995 [ecfA1] + A3L14_08005 [bioY] + A3L14_08015 [ecfA2] (relation type not given)

[Genes]
  A3L14_03275: cobalt ABC transporter ATP-binding protein [K02006]
  A3L14_03290: cobalamin biosynthesis protein [K02007]
  A3L14_03280: cobalt ABC transporter permease [K02008]
  A3L14_03285: cobalt transporter [K02009]
  A3L14_08075: spermidine/putrescine ABC transporter ATP-binding protein [K02010; EC 7.2.2.7]
  A3L14_08070: iron ABC transporter permease [K02011]
  A3L14_08065: ABC transporter substrate-binding protein [K02012]
  A3L14_04630: phosphate ABC transporter ATP-binding protein [K02036; EC 7.3.2.1]
  A3L14_04620: phosphate ABC transporter permease subunit PstC [K02037]
  A3L14_04625: phosphate ABC transporter, permease protein PstA [K02038]
  A3L14_04610: phosphate ABC transporter substrate-binding protein PstS [K02040]
  A3L14_01930: ABC transporter ATP-binding protein [K02062; EC 7.6.2.15]
  A3L14_01935: ABC transporter [K02063]
  A3L14_07945: ABC transporter substrate-binding protein [K02064]
  A3L14_08005: biotin transporter BioY [K03523]
  A3L14_02085: tungsten ABC transporter permease [K05772]
  A3L14_02090: ABC transporter permease [K05773]
  A3L14_02095: phosphate ABC transporter ATP-binding protein [K06857; EC 7.3.2.6]
  A3L14_05390: sugar-binding protein [K07335]
  A3L14_00930: glycerol-3-phosphate ABC transporter ATP-binding protein [K10112; EC 7.5.2.-]
  A3L14_04430: sugar ABC transporter ATP-binding protein [K10112; EC 7.5.2.-]
  A3L14_09085: sugar ABC transporter ATP-binding protein [K10112; EC 7.5.2.-]
  A3L14_00950: maltotriose-binding protein [K15770]
  A3L14_00945: sugar transporter [K15771]
  A3L14_00940: sugar transporter [K15772]
  A3L14_08020: cobalt ABC transporter permease [K16785]
  A3L14_03995: energy-coupling factor ABC transporter ATP-binding protein [K16786; EC 7.-.-.-]
  A3L14_08015: ABC transporter ATP-binding protein [K16787; EC 7.-.-.-]
  A3L14_05400: ribose ABC transporter permease [K23535]
  A3L14_05405: ABC transporter permease [K23536]
  A3L14_05395: ABC transporter ATP-binding protein [K23537]
